Regulation of HSF1-mediated heat shock response

Organism: Drosophila melanogaster
Source: Reactome R-DME-3371453; GO: regulation of cellular response to heat (GO:1900034)

Inferred computationally, by protein orthology, from the curated human pathway; names of forms and residue numbers follow that pathway's proteins.

References, PMID: 7623826

Parent pathway: Cellular response to heat stress

Steps, following the curated links (steps without a link are placed after those that make their inputs):

Reaction 1: HSP40s activate intrinsic ATPase activity of HSP70s in the nucleoplasm
Hikeshi:HSP70s:ATP + H2O -> HSP70s:ADP + Hikeshi (CG13926) + Pi
Takes place in: nucleoplasm
Enzyme or catalyst: DNAJB1,B6,C2,C7, ATPase activator activity
Where:
  Hikeshi:HSP70s:ATP = complex of Hikeshi (CG13926), HSP70s:ATP
  HSP70s:ATP = any of HSPA1A:ATP, HSPA14:ATP, HSPA1L:ATP, HSPA4:ATP, HSPA4L:ATP, HSPA5:ATP, HSPA9:ATP
  HSPA1A:ATP = complex of Hsc70-4, ATP
  HSPA14:ATP = complex of HSPA14 (CG7182), ATP
  HSPA1L:ATP = complex of Homologues of HSPA1L, ATP
  Homologues of HSPA1L = any of Hsc70-4, Hsc70-1
  HSPA4:ATP = complex of Hsp110(1-840), ATP
  HSPA4L:ATP = complex of Hsp110(1-839), ATP
  HSPA5:ATP = complex of HSPA5 (Hsc70-3), ATP
  HSPA9:ATP = complex of Hsc70-5, ATP
  HSP70s:ADP = any of HSPA1A:ADP, HSPA14:ADP, HSPA1L:ADP, HSPA4:ADP, HSPA4L:ADP, HSPA5:ADP, HSPA9:ADP
  HSPA1A:ADP = complex of Hsc70-4, ADP
  HSPA14:ADP = complex of HSPA14 (CG7182), ADP
  HSPA1L:ADP = complex of Homologues of HSPA1L, ADP
  HSPA4:ADP = complex of Hsp110(1-840), ADP
  HSPA4L:ADP = complex of Hsp110(1-839), ADP
  HSPA5:ADP = complex of HSPA5 (Hsc70-3), ADP
  HSPA9:ADP = complex of Hsc70-5, ADP
  DNAJB1,B6,C2,C7 = any of mrj, DNAJC2 (CG10565)
References, PMID: 1586970

Reaction 2: HSP110s exchange ATP for ADP on HSP70s:ADP
ATP + HSP70s:ADP -> HSP70s:ATP + ADP
Takes place in: cytosol
Enzyme or catalyst: HSP70 NEFs, adenyl-nucleotide exchange factor activity
Inhibitors (-): ST13 tetramer
Where:
  HSP70 NEFs = any of Hsp110(1-858), BAG1-5
  BAG1-5 = any of BAG2 (CG7945), stv
  ST13 tetramer = complex of 4 Homologues of ST13
  Homologues of ST13 = any of HIP, HIP-R
References, PMID: 9305631, 9873016, 7585962, 18550409, 8721986
Leads to: step 5

Reaction 3: Hikeshi binds HSP70s:ATP
HSP70s:ATP + Hikeshi (CG13926) -> Hikeshi:HSP70s:ATP
Takes place in: cytosol
References, PMID: 22541429

Reaction 4: NPC transports Hikeshi:HSP70s:ATP from cytosol to nucleoplasm
Hikeshi:HSP70s:ATP [cytosol] -> Hikeshi:HSP70s:ATP [nucleoplasm]
Enzyme or catalyst: Nuclear Pore Complex (NPC) [nuclear envelope], structural constituent of nuclear pore
Where:
  Nuclear Pore Complex (NPC) = complex of 48 RAE1, 8 Nup358, 32 Nup93 complex, 32 Nup62 Complex, 32 mbo, 32 NDC1, 16 NUP188, 32 Nup107-160 complex, 16 NUPL2 (CG18787), 8 NUP153, 32 NUP50, 16 Nup44A, 8 Aladin(1-546), 16 Gp210, 8 Nup98-96(1-863), 8 NUP214, 16 Mgtor, 16 Nup214
  Nup93 complex = complex of Nup154, Nup93-2, NUP205, NUP35
  Nup62 Complex = complex of NUP58-1, NUP54, NUP62
  Nup107-160 complex = complex of Nup75, NUP43, NUP133, NUP160, Nup44A, Nup98-96(1-880), SEC13, NUP107, NUP37
References, PMID: 22541429

Reaction 5: HSP40s activate intrinsic ATPase activity of HSP70s in the cytosol
HSP70s:ATP + H2O -> HSP70s:ADP + Pi
Takes place in: cytosol
Enzyme or catalyst: DNAJB1,B6,C2,C7, ATPase activator activity
References, PMID: 12853476, 1754405, 10954706, 15802566, 1586970, 12974469, 9920933

Reaction 6: Constitutive phosphorylation by pERK1/2
ATP + Hsf -> ADP + phospho-Hsf {O-phospho-L-serine at 307}
Takes place in: cytosol
Enzyme or catalyst: p-ERK dimer, protein serine/threonine kinase activity (EC 2.7.11.-)
Where:
  p-ERK dimer = any of p-T202, Y204 MAPK3 dimer, p-T185,Y187 MAPK1 dimer
  p-T202, Y204 MAPK3 dimer = complex of 2 p-T202,Y204-MAPK3 (rl)
  p-T202,Y204-MAPK3 (rl): with O-phospho-L-threonine at 202, O4'-phospho-L-tyrosine at 204
  p-T185,Y187 MAPK1 dimer = complex of 2 p-T185,Y187-MAPK1 (rl)
  p-T185,Y187-MAPK1 (rl): with O-phospho-L-threonine at 185, O4'-phospho-L-tyrosine at 187
References, PMID: 15364926, 9121459, 8940068, 12917326, 8946918
Leads to: step 8

Reaction 7: Constitutive phosphorylation by GSK3
ATP + Hsf -> ADP + phospho-Hsf {O-phospho-L-serine at 303}
Takes place in: cytosol
Enzyme or catalyst: Homologues of GSK3B, protein serine/threonine kinase activity (EC 2.7.11.-)
Where:
  Homologues of GSK3B = any of GSK3B (sgg), GSK3B (gskt)
References, PMID: 15364926, 9660838, 21253609, 9121459, 8940068, 12917326, 12665592, 8946918
Leads to: step 8

Reaction 8: p-S303,307-HSF1 binds YWHAE (14-3-3)
phospho-Hsf {O-phospho-L-serine at 307, O-phospho-L-serine at 303} + YWHAE dimer -> p-S303,307-HSF1:YWHAE
Takes place in: cytosol
Where:
  YWHAE dimer = complex of 2 14-3-3epsilon
  p-S303,307-HSF1:YWHAE = complex of phospho-Hsf {O-phospho-L-serine at 307, O-phospho-L-serine at 303}, YWHAE dimer
References, PMID: 15364926, 12917326

Reaction 9: MAPKAPK2 phosphorylates HSF1
ATP + Hsf -> phospho-Hsf {O-phospho-L-serine at 121} + ADP
Takes place in: cytosol
Enzyme or catalyst: MAPKAPK2 (MAPk-Ak2), protein serine/threonine kinase activity (EC 2.7.11.-)
References, PMID: 16278218

Participating genes (47): 14-3-3epsilon, Aladin, CG10565, CG13926, CG18787, CG7182, CG7945, Gp210, HIP, HIP-R, Hsc70-1, Hsc70-3, Hsc70-4, Hsc70-5, Hsf, Hsp110, MAPk-Ak2, Mgtor, Ndc1, Nup107, Nup133, Nup153, Nup154, Nup160, Nup188, Nup205, Nup214, Nup35, Nup358, Nup37, Nup43, Nup44A, Nup50, Nup54, Nup58, Nup62, Nup75, Nup93-2, Nup98-96, Rae1, Sec13, gskt, mbo, mrj, rl, sgg, stv